Anaplerotic Reactions in Desulfuribacillus alkaliarsenatis AHT28
Subsystem of EMBL GEMs Desulfuribacillus alkaliarsenatis AHT28, a genome-scale metabolic model of Desulfuribacillus alkaliarsenatis AHT28. It holds 6 reactions and 6 genes.
The model file names no subsystems; reactions are grouped by the subsystem or pathway that their identifiers have in BiGG, VMH, KEGG or MetaCyc, so a group may be only a fragment of its pathway.

reaction | equation | compartment | EC | gene rule | PMID
Malate synthase | Acetyl-CoA + Glyoxylate + H2O → CoA + H+ + L-Malate | cytosol | 2.3.3.9 | WP_069642830.1 | -
Malic enzyme (NAD) | L-Malate + NAD+ → CO2 + NADH + Pyruvate | cytosol | 1.1.1.39 | WP_069644476.1 | -
Malic enzyme (NADP) | L-Malate + NADP+ → CO2 + NADPH + Pyruvate | cytosol | 1.1.1.40 | WP_069644476.1 | -
Inorganic diphosphatase | H2O + Diphosphate → H+ + 2 Phosphate | cytosol | 3.6.1.1 | WP_069643074.1 or WP_069643907.1 or WP_084019357.1 | -
Inorganic triphosphatase | H2O + Inorganic triphosphate → H+ + Phosphate + Diphosphate | cytosol | 3.6.1.25 | WP_069643907.1 or WP_084019357.1 | -
Phosphoenolpyruvate carboxykinase | ATP + Oxaloacetate → ADP + CO2 + Phosphoenolpyruvate | cytosol | 4.1.1.49 | WP_069643694.1 | -

Genes: WP_069642830.1, WP_069644476.1, WP_069643074.1, WP_069643907.1, WP_084019357.1, WP_069643694.1